# Phenylalanine metabolism - Paraglaciecola mesophila
KEGG pathway pmes00360
Organism: Paraglaciecola mesophila (Prokaryotes > Bacteria > other Gammaproteobacteria > Paraglaciecola)
The steps and any description are KEGG's general ones. This genome's genes are matched to them by orthology.
Class: Metabolism > Amino acid metabolism

Reactions:
* trans-Cinnamate => cis-3-(3-Carboxyethenyl)-3,5-cyclohexadiene-1,2-diol. trans-Cinnamate + Oxygen + NADH + H+ <=> cis-3-(3-Carboxyethenyl)-3,5-cyclohexadiene-1,2-diol + NAD+ (R06783, EC 1.14.12.19). Catalysed by 3-phenylpropionate/trans-cinnamate dioxygenase ferredoxin reductase component: FX988_00747.
* Phenylacetic acid => Phenylacetyl-CoA. ATP + Phenylacetic acid + CoA <=> AMP + Diphosphate + Phenylacetyl-CoA (R02539, EC 6.2.1.30). Catalysed by phenylacetate-CoA ligase: FX988_04125.
* 2-(1,2-Epoxy-1,2-dihydrophenyl)acetyl-CoA <=> 2-Oxepin-2(3H)-ylideneacetyl-CoA (R09837, EC 5.3.3.18). Catalysed by 2-(1,2-epoxy-1,2-dihydrophenyl)acetyl-CoA isomerase: FX988_03098.
* 3-Oxo-5,6-dehydrosuberyl-CoA => 5-Carboxy-2-pentenoyl-CoA. 3-Oxo-5,6-dehydrosuberyl-CoA + CoA <=> 5-Carboxy-2-pentenoyl-CoA + Acetyl-CoA (R09839, EC 2.3.1.223). Catalysed by 2-(1,2-epoxy-1,2-dihydrophenyl)acetyl-CoA isomerase: FX988_03098.
* (3S)-3-Hydroxyadipyl-CoA => 3-Oxoadipyl-CoA. (3S)-3-Hydroxyadipyl-CoA + NAD+ <=> 3-Oxoadipyl-CoA + NADH + H+ (R06941, EC 1.1.1.157). Catalysed by 3-hydroxybutyryl-CoA dehydrogenase: FX988_01585, FX988_00765, FX988_01594.
* Phenylpropanoate => cis-3-(Carboxy-ethyl)-3,5-cyclo-hexadiene-1,2-diol. Phenylpropanoate + Oxygen + NADH + H+ <=> cis-3-(Carboxy-ethyl)-3,5-cyclo-hexadiene-1,2-diol + NAD+ (R06782, EC 1.14.12.19). Catalysed by 3-phenylpropionate/trans-cinnamate dioxygenase ferredoxin reductase component: FX988_00747.
* Phenylpyruvate <=> L-Phenylalanine. L-Phenylalanine + 2-Oxoglutarate <=> Phenylpyruvate + L-Glutamate (R00694, EC 2.6.1.1, 2.6.1.9). Catalysed by aspartate aminotransferase: FX988_02346; histidinol-phosphate aminotransferase: FX988_04038.
* Phenylpyruvate => 2-Hydroxyphenylacetate. Phenylpyruvate + Oxygen <=> 2-Hydroxyphenylacetate + CO2 (R01372, EC 1.13.11.27). Catalysed by 4-hydroxyphenylpyruvate dioxygenase: FX988_03918.
* D-Phenylalanine <=> Phenylpyruvate. D-Phenylalanine + 2-Oxoglutarate <=> Phenylpyruvate + D-Glutamate (R01582, EC 2.6.1.21). Catalysed by D-alanine transaminase: FX988_02354.
* 2-Phenylacetamide => Phenylacetic acid. 2-Phenylacetamide + H2O <=> Phenylacetic acid + Ammonia (R02540, EC 3.5.1.4). Catalysed by amidase: FX988_03504, FX988_00513.
* L-Phenylalanine => 2-Phenylacetamide. L-Phenylalanine + Oxygen <=> 2-Phenylacetamide + CO2 (R00698, EC 1.11.1.21). Catalysed by catalase-peroxidase: FX988_00581.
* Phenethylamine <=> Phenylacetaldehyde. Phenethylamine + Oxygen + H2O <=> Phenylacetaldehyde + Ammonia + Hydrogen peroxide (R02613, EC 1.4.3.4). Catalysed by monoamine oxidase: FX988_04176, FX988_00585, FX988_00900.
* L-Phenylalanine => L-Tyrosine. Tetrahydrobiopterin + L-Phenylalanine + Oxygen <=> Dihydrobiopterin + L-Tyrosine + H2O (R01795, EC 1.14.16.1). Catalysed by phenylalanine-4-hydroxylase: FX988_03916.
